Organism: Homo sapiens

Predicted complexes listed under this subunit:
1. MYH11, RWDD2B, MPP1, [this subunit] [hu.MAP2]
2. PFDN6, FBXW4, VBP1, [this subunit], PFDN5, WSB2, PFDN2 [hu.MAP3]
3. ZNF207, MYH11, RWDD2B, MPP1, PDLIM5, [this subunit], MKNK1 [hu.MAP2]
4. PDCD5, PFDN6, PFDN1, KATNA1, FBXW4, VBP1, PRKG2, DCAF4L1, KRTAP13-3, DCAF12, TIPARP, MARCHF9, CFAP337, [this subunit], CXorf58, PFDN5, KATNB1, KATNAL1, MTFR1L, KATNBL1, RC3H2, PFDN4, PDRG1, WSB2, PFDN2 [hu.MAP3]

Subunit: DCAF5